Other glycan degradation - Paracoccus zhejiangensis
KEGG pathway pzh00511
Organism: Paracoccus zhejiangensis (Prokaryotes > Bacteria > Alphaproteobacteria > Paracoccus)
Projected from a reference pathway through KEGG orthologs, so not all of it need apply to this organism.
Class: Metabolism > Glycan biosynthesis and metabolism

Genes
* CX676_08815: beta-N-acetylhexosaminidase [K12373; EC 3.2.1.52]
